Organism: Setaria viridis
Source: MapMan bin assignment (PLAZA 5.0)

Genes assigned to this bin (1):
- LOC117847170 (SAGA-associated factor 11)

MapMan bin: RNA biosynthesis > RNA polymerase II-dependent transcription > transcription co-activation > SAGA complex > DUB histone deubiquitinating module > component SGF11
Identifier: 15.3.4.3.2.1
Parent bin: RNA biosynthesis > RNA polymerase II-dependent transcription > transcription co-activation > SAGA complex > DUB histone deubiquitinating module
